Organism: Glycine max
Source: MapMan bin assignment (MapMan store resource 533)

Monolignol biosynthesis (50):
- LOC100780914 (membrane steroid-binding protein 1)
- CCR (cinnamoyl-CoA reductase)
- LOC100799994 (cinnamoyl-CoA reductase 1)
- glyma.08g104000
- LOC100783430 (cytochrome P450 84A1-like)
- LOC100800640 (NADPH--cytochrome P450 reductase 1)
- LOC100807448 (cytochrome P450 84A1)
- LOC100786670 (membrane-associated progesterone-binding protein 4)
- LOC100798676 (NADPH--cytochrome P450 reductase)
- LOC100820075 (shikimate O-hydroxycinnamoyltransferase)
- LOC100779260 (caffeoyl-CoA O-methyltransferase)
- LOC100799303 (S-adenosyl-L-methionine-dependent methyltransferases superfamily protein)
- LOC100777558 (probable cinnamyl alcohol dehydrogenase)
- LOC100791779 (membrane steroid-binding protein 1)
- LOC100807452 (membrane steroid-binding protein 1)
- LOC100806561 (shikimate O-hydroxycinnamoyltransferase)
- glyma.02g214700
- LOC100781568 (NADPH--cytochrome P450 reductase)
- LOC100813061 (probable steroid-binding protein 3)
- glyma.04g126300
- LOC100806525 (caffeic acid 3-O-methyltransferase)
- LOC100788825 (membrane steroid-binding protein 1)
- LOC100500657 (putative caffeoyl-CoA 3-O-methyltransferase)
- SOMT-9 (O-methyltransferase SOMT-9)
- LOC100789070 (bifunctional dihydroflavonol 4-reductase/flavanone 4-reductase-like)
- OMT5 (anthocyanin 3'-O-methyltransferase)
- glyma.10g005900
- glyma.01g112100
- LOC100780516 (probable caffeoyl-CoA O-methyltransferase At4g26220)
- LOC100793538 (cytochrome P450 84A1-like)
- LOC100779765 (probable steroid-binding protein 3)
- LOC100811080 (cytochrome P450 98A2)
- CYP98A2 (cytochrome P450 98A2)
- LOC100815844 (NADPH--cytochrome P450 reductase 2)
- LOC100811528 (cinnamoyl-CoA reductase 1)
- LOC100813350 (flavonoid 3',5'-methyltransferase)
- LOC100811247 (caffeoyl-CoA O-methyltransferase)
- LOC100801923 (shikimate O-hydroxycinnamoyltransferase)
- LOC100795858 (caffeoyl-CoA O-methyltransferase 5)
- LOC100804892 (probable cinnamyl alcohol dehydrogenase)
- glyma.12g130800
- LOC547712 (NADPH:P450 reductase)
- LOC100777636 (caffeic acid 3-O-methyltransferase)
- LOC100800911 (probable caffeoyl-CoA O-methyltransferase At4g26220)
- LOC100780100 (caffeic acid 3-O-methyltransferase-like)
- IMT1 (myo-inositol-O-methyltransferase)
- LOC100785661 (caffeoylshikimate esterase)
- LOC100783842 (membrane steroid-binding protein 2)
- LOC100795229 (probable caffeoyl-CoA O-methyltransferase At4g26220)
- LOC100789028 (membrane-associated progesterone-binding protein 4)

Monolignol conjugation and polymerization (27):
- LOC100775771 (laccase-17)
- LOC100777733 (peroxidase 72)
- LOC100777925 (laccase-17)
- LOC100779825 (laccase-4)
- LOC100782018 (laccase-4)
- LOC100783128 (acyl transferase 4)
- LOC100783768 (laccase-17)
- LOC100785096 (laccase-4)
- LOC100786722 (laccase-4)
- LOC100788562 (peroxidase 72)
- LOC100792688 (laccase-2)
- LOC100795020 (peroxidase 9)
- LOC100795932 (laccase-17)
- LOC100796779 (laccase-4)
- LOC100797234 (laccase-4)
- LOC100798416 (laccase-17)
- LOC100799138 (laccase-4)
- LOC100806074 (laccase-17)
- LOC100806257 (laccase-4)
- LOC100810663 (peroxidase 72)
- LOC100810993 (laccase-17)
- LOC100811204 (peroxidase 72)
- LOC100811534 (laccase-17)
- LOC100811833 (laccase-2)
- LOC100813570 (laccase-17)
- LOC102660391 (peroxidase 9)
- LOC102667724 (peroxidase 72)

Monolignol glycosylation and deglycosylation (6):
- glyma.15g106000
- LOC100807186 (beta-glucosidase 18)
- LOC100810985 (beta-glucosidase 46)
- LOC100811526 (beta-glucosidase 46)
- LOC100812929 (beta-glucosidase 18)
- LOC100814004 (beta-glucosidase 18)

MapMan bin: Cell wall organisation > lignin
Identifier: 21.6
Parent bin: Cell wall organisation
Child terms with annotated genes: Cell wall organisation > lignin > monolignol biosynthesis (50); Cell wall organisation > lignin > monolignol conjugation and polymerization (27); Cell wall organisation > lignin > monolignol glycosylation and deglycosylation (6)
